L-citrulline degradation

Organism: Cannabis sativa Purple Kush
Source: Csativa_pkCyc enzyme list, placed on PMN pathways by enzyme name (computationally predicted pathway/genome database)

Identifier: CITRULLINE-DEG-PWY
Pathway class: Other Amino Acid Degradation
Evidence in the reference record: computational

Summary (from the reference record of this pathway):
General background: The citrulline degradation pathway is widely distributed among prokaryotic organisms but occurs also in eukaryotic organisms, often associated with the degradation of arginine into citrulline (e.g. arginine degradation VI (arginase 2 pathway)). About the pathway: The enzymes of this pathway, as well as arginine deiminase, have also been found in Arabidopsis thaliana, and it was shown that Arabidopsis chloroplasts can metabolize arginine and citrulline all the way to CO2. However, since Arabidopsis rarely encounters exogenous citrulline, it is thought that in this organism the pathway may serve as a means for extracting nitrogen from endogenous sources [PMID 8278506]. Organisms that employ this pathway use the enzyme ornithine carbamoyltransferase to convert L-citrulline to L-ornithine and carbamoyl-phosphate. The latter is then broken into ammonia and CO2 in an ATP-forming reaction, catalyzed by the enzyme carbamate kinase. The ornithine carbamoyltransferase (OTC) has been identified from a T-DNA-tagged mutant of Arabidopsis and has been shown to be encoded by a gene that overlaps with another, unrelated gene (AUL1), one of the rare cases of gene convergence observed in Arabidopsis [PMID 10561504]. Ornithine carbamoyltransferase has also been cloned from other plant sources such as Pisum sativum [PMID 8914525] and Canavalia lineata [PMID 10987149] [PMID 11575720].

Reactions in order:
1. H+ + L-citrulline + phosphate <=> L-ornithine + carbamoyl phosphate (EC 2.1.3.3; ORNCARBAMTRANSFER-RXN)
   enzyme: ornithine carbamoyltransferase, encoded by PK11254.1
2. carbamoyl phosphate + ADP <=> carbamate + ATP (EC 2.7.2; RXN-14196)
   enzyme: carbamate kinase, encoded by PK26932.1, PK10620.1, PK07159.1, PK01642.1, PK17815.1, PK27012.1
3. carbamate + 2 H+ => CO2 + ammonium (EC 4.2.1.104; RXN0-5222; spontaneous)

Genes (7): PK11254.1, PK26932.1, PK10620.1, PK07159.1, PK01642.1, PK17815.1, PK27012.1
